Novobiocin biosynthesis in Mycobacterium liflandii (strain 128FXT)
Subsystem of Path2Models BMID000000142098, a genome-scale metabolic model of Mycobacterium liflandii (strain 128FXT). It holds 2 reactions and 4 genes.
The model assigns no subsystems; reactions are grouped by the KEGG pathway of their KEGG reaction, so a group may be only a fragment of its pathway. Arrows are two-way because the pipeline did not curate directions.

- 2-oxoglutarate + L-tyrosine zwitterion <-> 3-(4-hydroxyphenyl)pyruvate + L-glutamate in the intracellular. L-tyrosine:2-oxoglutarate aminotransferase (EC 2.6.1.1, 2.6.1.5, 2.6.1.57, 2.6.1.9), encoded by MULP_03225 or MULP_03541 or MULP_05600.
- prephenate + NAD(+) <-> NADH(2-) + CO(2) + 3-(4-hydroxyphenyl)pyruvate in the intracellular. Prephenate:NAD+ oxidoreductase(decarboxylating) (EC 1.3.1.12, 1.3.1.43, 1.3.1.52), encoded by MULP_05555.

Genes: MULP_03225, MULP_03541, MULP_05600, MULP_05555